A KEGG organism pathway
Organism: Populus nigra (Lombardy poplar) (Eukaryotes > Plants > Eudicots > Willow family)
The steps and any description are KEGG's general ones. This genome's genes are matched to them by orthology.

Reaction sequence 1 (genes listed for only part of it):
1. Keratan sulfate => (Gal)2 (GlcNAc)2 (S)3. Reaction R07805. No gene is listed for this step.
2. (Gal)2 (GlcNAc)2 (S)3 => (Gal)2 (GlcNAc)2 (S)2. Reaction R07806. No gene is listed for this step.
3. (Gal)2 (GlcNAc)2 (S)2 => (Gal)1 (GlcNAc)2 (S)2. G01977 + H2O <=> G13073 + D-Galactose (R07807, EC 3.2.1.23). Catalysed by beta-galactosidase: 133700491.
4. (Gal)1 (GlcNAc)2 (S)2 => (Gal)1 (GlcNAc)2 (S)1. Reaction R07808. No gene is listed for this step.
5. (Gal)1 (GlcNAc)2 (S)1 => (Gal)1 (GlcNAc)1 (S)1. G13074 + H2O <=> G01391 + N-Acetyl-D-glucosamine (R07809, EC 3.2.1.52). Catalysed by hexosaminidase: 133667834, 133696726, 133704778, 133705172, 133706386.
  Alternative to steps 4-5: (Gal)1 (GlcNAc)2 (S)2 => (Gal)1 (GlcNAc)1 (S)1. G13073 + H2O <=> G01391 + N-Acetyl-D-glucosamine 6-sulfate (R07810, EC 3.2.1.52). Catalysed by hexosaminidase: 133667834, 133696726, 133704778, 133705172, 133706386.

Further reactions:
  Heparan sulfate <=> (GlcA)2 (GlcN)1 (GlcNAc)1 (LIdoA)1 (S)4. Heparan sulfate + H2O <=> Heparan sulfate + G13034 (R07811, EC 3.2.1.166). Catalysed by heparanase: 133674442, 133674701, 133675783, 133688862, 133696838.
  (GlcA)2 (GlcNAc)2 (S)2 => (GlcA)2 (GlcNAc)1 (S)2. G13038 + H2O <=> G13039 + N-Acetyl-D-glucosamine (R07816, EC 3.2.1.50). Catalysed by alpha-N-acetylglucosaminidase: 133677997, 133679508.

Name of this pathway: Glycosaminoglycan degradation - Populus nigra (Lombardy poplar)
KEGG pathway pnz00531
Class: Metabolism > Glycan biosynthesis and metabolism
